MapMan bin: DNA damage response > DNA repair mechanisms > mismatch repair (MMR) > MLH1-PMS1 heterodimer
Species: Arabidopsis thaliana
Database: MapMan bin assignment (Mercator4 X4, Ensembl Plants 39)
Identifier: 14.5.4.2
Parent bin: DNA damage response > DNA repair mechanisms > mismatch repair (MMR)
Child terms with annotated genes: DNA damage response > DNA repair mechanisms > mismatch repair (MMR) > MLH1-PMS1 heterodimer > MLH1 component (1); DNA damage response > DNA repair mechanisms > mismatch repair (MMR) > MLH1-PMS1 heterodimer > PMS1 component (1)

DNA damage response > DNA repair mechanisms > mismatch repair (MMR) > MLH1-PMS1 heterodimer > MLH1 component (1):
- MLH1 (MUTL-homologue 1)

DNA damage response > DNA repair mechanisms > mismatch repair (MMR) > MLH1-PMS1 heterodimer > PMS1 component (1):
- PMS1 (DNA mismatch repair protein)
